Tetrahydrofolate interconversion in Apteryx mantelli

Class: One-carbon metabolism. Proteins placed by automatic annotation (unreviewed entries).

Member: methylenetetrahydrofolate reductase (NADPH) (EC 1.5.1.53); methylenetetrahydrofolate reductase [NAD(P)H] (EC 1.5.1.20). Genes: MTHFR (A0A8B7ICP3)
  (6S)-5-methyl-5,6,7,8-tetrahydrofolate + NADP(+) = (6R)-5,10-methylene-5,6,7,8-tetrahydrofolate + NADPH + H(+) [RHEA:19817]
Member: methenyltetrahydrofolate cyclohydrolase (EC 3.5.4.9); formate--tetrahydrofolate ligase (EC 6.3.4.3). Genes: MTHFD1 (A0A8B7IBQ2)
  (6R)-5,10-methenyltetrahydrofolate + H2O = (6R)-10-formyltetrahydrofolate + H(+) [RHEA:23700]
  (6S)-5,6,7,8-tetrahydrofolate + formate + ATP = (6R)-10-formyltetrahydrofolate + ADP + phosphate [RHEA:20221]
